Organism: Prasinoderma coloniale
Source: MapMan bin assignment (PLAZA 5.0)

Genes assigned to this bin (1):
- PRCOL_00000371

MapMan bin: Protein modification > glycosylation > O-linked glycosylation > serine/threonine O-linked glycosylation > N-acetylglucosamine transferase (SEC)
Identifier: 18.1.2.2.2
Parent bin: Protein modification > glycosylation > O-linked glycosylation > serine/threonine O-linked glycosylation
